Organism: Candidatus Uabimicrobium amorphum. Proteins placed by automatic annotation (unreviewed entries).

Member: pyruvate, water dikinase (EC 2.7.9.2). Genes: UABAM_00464 (A0A5S9IIQ5)
  pyruvate + ATP + H2O = phosphoenolpyruvate + AMP + phosphate + 2 H(+) [RHEA:11364]
Member: triose-phosphate isomerase (EC 5.3.1.1). Genes: tpiA (UABAM_01913, A0A5S9IL57)
  D-glyceraldehyde 3-phosphate = dihydroxyacetone phosphate [RHEA:18585]
Member: phosphoenolpyruvate carboxykinase (ATP) (EC 4.1.1.49). Genes: pckA (UABAM_03250, A0A5S9IN29)
  oxaloacetate + ATP = phosphoenolpyruvate + ADP + CO2 [RHEA:18617]

Pathway: gluconeogenesis (carbohydrate biosynthesis) in Candidatus Uabimicrobium amorphum.
